Organism: Solanum tuberosum
Source: MapMan bin assignment (PLAZA 5.0)

NADH:cytochrome-b5 reductase (1):
LOC102598093

Cytochrome shuttle hemoprotein (9):
LOC102581306 LOC102586188 LOC102587925 LOC102589339 LOC102594935 LOC102598635 LOC102605483 LOC107061245 PGSC0003DMG400001228

MapMan bin: Lipid metabolism > fatty acid biosynthesis > fatty acid desaturation > electron supply
Identifier: 5.1.7.1
Parent bin: Lipid metabolism > fatty acid biosynthesis > fatty acid desaturation
Child terms with annotated genes: Lipid metabolism > fatty acid biosynthesis > fatty acid desaturation > electron supply > NADH:cytochrome-b5 reductase (CBR1) (1); Lipid metabolism > fatty acid biosynthesis > fatty acid desaturation > electron supply > cytochrome electron shuttle hemoprotein (Cyt-b5) (9)
